ceramide degradation

Organism: Kalanchoe laxiflora
Source: KlaxifloraCyc enzyme list, placed on PMN pathways by enzyme name (computationally predicted pathway/genome database)

Steps:
1. a ceramide + H2O => a sphingoid base + a fatty acid (EC 3.5.1.23; RXN-11375)
   no enzyme is linked to this step in the database
2. a sphingoid base + ATP => a sphingoid 1-phosphate + ADP + H+ (EC 2.7.1.91; RXN-11376)
   enzyme: sphingoid base kinase, encoded by Kalax.0152s0016, Kalax.0053s0090, Kalax.0126s0069, Kalax.0987s0011, Kalax.0187s0058, Kalax.0187s0070
3. a sphingoid 1-phosphate => O-phosphoethanolamine + an aldehyde (RXN-11377)
   no enzyme is linked to this step in the database

Genes (6): Kalax.0152s0016, Kalax.0053s0090, Kalax.0126s0069, Kalax.0987s0011, Kalax.0187s0058, Kalax.0187s0070

Identifier: PWY-6483
Pathway class: Fatty Acid and Lipid Degradation
Evidence in the reference record: computational

Summary (from the reference record of this pathway):
General Background Sphingolipids are ubiquitous cell components present in eukaryotes and bacteria. A sphingolipid molecule is typically composed of a long-chain base (LCB, also known as sphingoid base), an amide linked fatty acyl chain, and a polar head. Ceramides (without a polar head group), glycosylceramides, and glycosylinositolphosphoceramides (GIPCs) are the predominant plant sphingolipids. Sphingomyelin, with phosphocholine as the polar head group, is the major sphingolipid in animals. Yeast contains predominantly inositolphosphoceramides (reviewed in [PMID 20028469]. Some physiological roles of sphingolipids have been determined. Ceramides have been well known as inducers of programmed cell death in animal cells, and the same role was evidenced in plants (reviewed in [PMID 20028469]). In plants, GIPCs are involved in maintaining Golgi and ER integrity, in symbiosis, and function as GPI anchors for proteins (reviewed in [PMID 20028469]). Glycosylsphingolipids play roles in increasing plasma membrane stability, reducing ion permeability and pathogenesis. They were also implicated in chilling and freezing tolerance, as well as drought tolerance in plants (reviewed in [PMID 20028469]). Free LCBs (sphingoids) and phosphorylated LCBs (LCB-Ps, sphingoid 1-phosphates) were implicated as mediators of cellular responses. Like ceramides, LCBs were shown to promote programmed cell death in mammalian and plant cells. LCB-Ps were shown to be signaling intermediates in various cellular responses such as proliferation, differentiation, and cytoskeleton organization (reviewed in [PMID 20028469]). About This Pathway Ceramides are degraded by ceramidases. Ceramidases hydrolyze the N-acyl linkage between the long chain bases and the fatty acyl moieties. Ceramidases have been well characterized from human, yeast and a number of other organisms. The only characterized plant ceramidase is a rice ceramidase which however did not act with any of the predominant plant ceramides in vitro [PMID 18547394]. Expressing the rice ceramidase in a yeast mutant increased the yeast endogenous phytoceramide level, which indicated a reverse ceramidase activity of the rice enzyme. The in planta role of this plant ceramidase is unclear. Free long chain bases liberated from ceramides are further degraded into corresponding aldehydes and a phosphorylethanolamine via the intermediate long chain base 1-phosphates.
